Photosystem I in Mariluticola halotolerans LMO-2

Genome GCF_021611515.1 (Alphaproteobacteria); 1 of 17 orthologous groups present.

- Ycf37, Photosystem I assembly protein Ycf37, contains TPR repeats (COG5714): L1P08_RS09540 (WP_303616794.1, 545 aa)
Not found in this genome: PsaA (COG5701), PsaB (COG5702), PsaC (COG5703), PsaD (COG5704), PsaE (COG5705), PsaF (COG5706), PsaI (COG5707), PsaJ (COG5708), PsaK (COG5709), PsaL (COG5710), PsaM (COG5711), Ycf4 (COG5712), Ycf3 (COG5713), Ycf33 (COG5715), LHCA5 (COG5743), PsaX (COG5745)
